Organism: Algoriphagus formosus. Proteins placed by automatic annotation (unreviewed entries).

Other members. Genes: E1898_18130 (A0A4R5USD6)

Pathway: UDP-alpha-D-xylose biosynthesis (nucleotide-sugar biosynthesis) in Algoriphagus formosus.
